Organism: Arabidopsis thaliana
Source: MapMan bin assignment (Mercator4 X4, Ensembl Plants 39)

Genes assigned to this bin (2):
- INT4 (inositol transporter 4)
- INT3 (nositol transporter 3)

MapMan bin: Solute transport > carrier-mediated transport > MFS superfamily > SP family > inositol transporter (INT-type)
Identifier: 24.2.2.1.3
Parent bin: Solute transport > carrier-mediated transport > MFS superfamily > SP family
